MapMan bin: Vesicle trafficking > Golgi-ER retrograde trafficking > vesicle tethering > DSL1 tethering complex > component MIP2
Species: Punica granatum
Database: MapMan bin assignment (PLAZA 5.0)
Identifier: 22.2.3.2.3
Parent bin: Vesicle trafficking > Golgi-ER retrograde trafficking > vesicle tethering > DSL1 tethering complex

Genes assigned to this bin (1):
- PGR142G3828
